Transport, Inner Membrane in Acidibacillus ferrooxidans SLC66
Subsystem of EMBL GEMs Acidibacillus ferrooxidans SLC66, a genome-scale metabolic model of Acidibacillus ferrooxidans SLC66. It holds 88 reactions and 35 genes.
The model file names no subsystems; reactions are grouped by the subsystem or pathway that their identifiers have in BiGG, VMH, KEGG or MetaCyc, so a group may be only a fragment of its pathway.

- 1,2-Diacyl-sn-glycerol (didodecanoyl, n-C12:0) [periplasm] → 1,2-Diacyl-sn-glycerol (didodecanoyl, n-C12:0) [cytosol]. 1,2 diacylglycerol transport via flipping (periplasm to cytoplasm, n-C12:0), no gene assigned.
- 1,2-Diacyl-sn-glycerol (ditetradecanoyl, n-C14:0) [periplasm] → 1,2-Diacyl-sn-glycerol (ditetradecanoyl, n-C14:0) [cytosol]. 1,2 diacylglycerol transport via flipping (periplasm to cytoplasm, n-C14:0), no gene assigned.
- 1,2-Diacyl-sn-glycerol (ditetradec-7-enoyl, n-C14:1) [periplasm] → 1,2-Diacyl-sn-glycerol (ditetradec-7-enoyl, n-C14:1) [cytosol]. 1,2 diacylglycerol transport via flipping (periplasm to cytoplasm, n-C14:1), no gene assigned.
- 1,2-Diacyl-sn-glycerol (dihexadec-9-enoyl, n-C16:1) [periplasm] → 1,2-Diacyl-sn-glycerol (dihexadec-9-enoyl, n-C16:1) [cytosol]. 1,2 diacylglycerol transport via flipping (periplasm to cytoplasm, n-C16:1), no gene assigned.
- 1,2-Diacyl-sn-glycerol (dioctadecanoyl, n-C18:0) [periplasm] → 1,2-Diacyl-sn-glycerol (dioctadecanoyl, n-C18:0) [cytosol]. 1,2 diacylglycerol transport via flipping (periplasm to cytoplasm, n-C18:0), no gene assigned.
- 1,2-Diacyl-sn-glycerol (dioctadec-11-enoyl, n-C18:1) [periplasm] → 1,2-Diacyl-sn-glycerol (dioctadec-11-enoyl, n-C18:1) [cytosol]. 1,2 diacylglycerol transport via flipping (periplasm to cytoplasm, n-C18:1), no gene assigned.
- 2-octadec-11-enoyl-sn-glycerol 3-phosphate [periplasm] → 2-octadec-11-enoyl-sn-glycerol 3-phosphate [cytosol]. 2-Acyl-sn-glycero-3-phosphatidate (n-C18:1) transporter via facilitated diffusion (periplasm), no gene assigned.
- 2-Acyl-sn-glycero-3-phosphoethanolamine (n-C12:0) [periplasm] → 2-Acyl-sn-glycero-3-phosphoethanolamine (n-C12:0) [cytosol]. 2-Acyl-sn-glycero-3-phosphoethanolamine (n-C12:0) transporter via facilitated diffusion (periplasm), no gene assigned.
- 2-Acyl-sn-glycero-3-phosphoethanolamine (n-C14:0) [periplasm] → 2-Acyl-sn-glycero-3-phosphoethanolamine (n-C14:0) [cytosol]. 2-Acyl-sn-glycero-3-phosphoethanolamine (n-C14:0) transporter via facilitated diffusion (periplasm), no gene assigned.
- 2-Acyl-sn-glycero-3-phosphoethanolamine (n-C14:1) [periplasm] → 2-Acyl-sn-glycero-3-phosphoethanolamine (n-C14:1) [cytosol]. 2-Acyl-sn-glycero-3-phosphoethanolamine (n-C14:1) transporter via facilitated diffusion (periplasm), no gene assigned.
- 2-Acyl-sn-glycero-3-phosphoethanolamine (n-C16:0) [periplasm] → 2-Acyl-sn-glycero-3-phosphoethanolamine (n-C16:0) [cytosol]. 2-Acyl-sn-glycero-3-phosphoethanolamine (n-C16:0) transporter via facilitated diffusion (periplasm), no gene assigned.
- 2-Acyl-sn-glycero-3-phosphoethanolamine (n-C16:1) [periplasm] → 2-Acyl-sn-glycero-3-phosphoethanolamine (n-C16:1) [cytosol]. 2-Acyl-sn-glycero-3-phosphoethanolamine (n-C16:1) transporter via facilitated diffusion (periplasm), no gene assigned.
- 2-Acyl-sn-glycero-3-phosphoethanolamine (n-C18:0) [periplasm] → 2-Acyl-sn-glycero-3-phosphoethanolamine (n-C18:0) [cytosol]. 2-Acyl-sn-glycero-3-phosphoethanolamine (n-C18:0) transporter via facilitated diffusion (periplasm), no gene assigned.
- 2-Acyl-sn-glycero-3-phosphoethanolamine (n-C18:1) [periplasm] → 2-Acyl-sn-glycero-3-phosphoethanolamine (n-C18:1) [cytosol]. 2-Acyl-sn-glycero-3-phosphoethanolamine (n-C18:1) transporter via facilitated diffusion (periplasm), no gene assigned.
- 2-Acyl-sn-glycero-3-phosphoglycerol (n-C12:0) [periplasm] → 2-Acyl-sn-glycero-3-phosphoglycerol (n-C12:0) [cytosol]. 2-Acyl-sn-glycero-3-phosphoglycerol (n-C12:0) transporter via facilitated diffusion (periplasm), no gene assigned.
- 2-Acyl-sn-glycero-3-phosphoglycerol (n-C14:0) [periplasm] → 2-Acyl-sn-glycero-3-phosphoglycerol (n-C14:0) [cytosol]. 2-Acyl-sn-glycero-3-phosphoglycerol (n-C14:0) transporter via facilitated diffusion (periplasm), no gene assigned.
- 2-Acyl-sn-glycero-3-phosphoglycerol (n-C14:1) [periplasm] → 2-Acyl-sn-glycero-3-phosphoglycerol (n-C14:1) [cytosol]. 2-Acyl-sn-glycero-3-phosphoglycerol (n-C14:1) transporter via facilitated diffusion (periplasm), no gene assigned.
- 2-Acyl-sn-glycero-3-phosphoglycerol (n-C16:0) [periplasm] → 2-Acyl-sn-glycero-3-phosphoglycerol (n-C16:0) [cytosol]. 2-Acyl-sn-glycero-3-phosphoglycerol (n-C16:0) transporter via facilitated diffusion (periplasm), no gene assigned.
- 2-Acyl-sn-glycero-3-phosphoglycerol (n-C16:1) [periplasm] → 2-Acyl-sn-glycero-3-phosphoglycerol (n-C16:1) [cytosol]. 2-Acyl-sn-glycero-3-phosphoglycerol (n-C16:1) transporter via facilitated diffusion (periplasm), no gene assigned.
- 2-Acyl-sn-glycero-3-phosphoglycerol (n-C18:0) [periplasm] → 2-Acyl-sn-glycero-3-phosphoglycerol (n-C18:0) [cytosol]. 2-Acyl-sn-glycero-3-phosphoglycerol (n-C18:0) transporter via facilitated diffusion (periplasm), no gene assigned.
- 2-Acyl-sn-glycero-3-phosphoglycerol (n-C18:1) [periplasm] → 2-Acyl-sn-glycero-3-phosphoglycerol (n-C18:1) [cytosol]. 2-Acyl-sn-glycero-3-phosphoglycerol (n-C18:1) transporter via facilitated diffusion (periplasm), no gene assigned.
- H+ [periplasm] + 2-Dehydro-D-gluconate [periplasm] → H+ [cytosol] + 2-Dehydro-D-gluconate [cytosol]. 2DHGLCNkt tpp, encoded by WP_067564149.1.
- H+ [periplasm] + 3-Oxoadipate [periplasm] ⇌ H+ [cytosol] + 3-Oxoadipate [cytosol]. 3OXOADPt LPAREN pp RPAREN, no gene assigned.
- H+ [periplasm] + 4-Hydroxyphenylacetate [periplasm] → H+ [cytosol] + 4-Hydroxyphenylacetate [cytosol]. 4 hydroxyphenylacetate transport in via proton symport periplasm, encoded by WP_067952492.1.
- ATP [cytosol] + H2O [cytosol] + D-Alanyl-D-alanine [periplasm] → ADP [cytosol] + D-Alanyl-D-alanine [cytosol] + H+ [cytosol] + Phosphate [cytosol]. D-alanyl-D-alanine (DalaDala) transport via ABC system (periplasm), encoded by (WP_067560507.1 and WP_067561086.1 and WP_067561088.1 and WP_067566808.1 and WP_079290178.1) or (WP_067561086.1 and WP_067561088.1 and WP_067561171.1 and WP_067566808.1 and WP_079290178.1).
- Butyrate (n-C4:0) [periplasm] + Sodium [periplasm] → Butyrate (n-C4:0) [cytosol] + Sodium [cytosol]. Butyrate transport via sodium symport (periplasm), no gene assigned.
- H+ [periplasm] + Benzoate [periplasm] → H+ [cytosol] + Benzoate [cytosol]. Benzoate transport in via proton symport (periplasm), encoded by WP_067560908.1.
- ATP [cytosol] + H2O [cytosol] + Calcium [periplasm] → ADP [cytosol] + Calcium [cytosol] + H+ [cytosol] + Phosphate [cytosol]. Calcium transport via ABC system (periplasm) (EC 3.6.3.8), encoded by WP_067560406.1.
- ATP [cytosol] + H2O [cytosol] + Cys-Gly [periplasm] → ADP [cytosol] + Cys-Gly [cytosol] + H+ [cytosol] + Phosphate [cytosol]. L-Cysteinylglycine (Cys-Gly) transport via ABC system (periplasm), encoded by (WP_067560507.1 and WP_067561086.1 and WP_067561088.1 and WP_067566808.1 and WP_079290178.1) or (WP_067561086.1 and WP_067561088.1 and WP_067561171.1 and WP_067566808.1 and WP_079290178.1).
- CO2 [periplasm] ⇌ CO2 [cytosol]. CO2 transporter via diffusion (periplasm), spontaneous (no gene).
- H+ [periplasm] + D Arabinose [cytosol] → H+ [cytosol] + D Arabinose [periplasm]. D-arabinose transport via proton antiport (periplasm), encoded by WP_067564553.1.
- H+ [periplasm] + D-Lactate [periplasm] ⇌ H+ [cytosol] + D-Lactate [cytosol]. D-lactate transport via proton symport (periplasm), encoded by WP_067566555.1.
- Ethanol [periplasm] ⇌ Ethanol [cytosol]. Ethanol reversible transport via diffusion (periplasm), spontaneous (no gene).
- ATP [cytosol] + Coenzyme A [cytosol] + H+ [periplasm] + 3-Methylbutanoic acid [periplasm] → AMP [cytosol] + H+ [cytosol] + Diphosphate [cytosol] + Isovaleryl-CoA [cytosol]. Fatty-acid--CoA ligase (isovalerate transport via vectoral Co-A coupling), no gene assigned.
- GTP [cytosol] + H2O [cytosol] + Fe2+ [periplasm] → Fe2+ [cytosol] + GDP [cytosol] + H+ [cytosol] + Phosphate [cytosol]. Iron (II) transport via ABC system (GTP) (periplasm), encoded by WP_067565085.1.
- GTP [cytosol] + H2O [cytosol] + Fe3+ [periplasm] → Fe3+ [cytosol] + GDP [cytosol] + H+ [cytosol] + Phosphate [cytosol]. Iron (III) transport via ABC system (GTP) (periplasm), encoded by WP_067565085.1.
- Phosphoenolpyruvate [cytosol] + D-Fructose [periplasm] → D-Fructose 1-phosphate [cytosol] + Pyruvate [cytosol]. D-fructose transport via PEP:Pyr PTS (periplasm), no gene assigned.
- Phosphate [cytosol] + Glycerol 3-phosphate [periplasm] → Glycerol 3-phosphate [cytosol] + Phosphate [periplasm]. Glycerol-3-phosphate : phosphate antiporter (periplasm), no gene assigned.
- Glycolate [periplasm] + H+ [periplasm] ⇌ Glycolate [cytosol] + H+ [cytosol]. Glycolate transport via proton symport, reversible (periplasm), encoded by WP_067566555.1.
- Glycerol [cytosol] ⇌ Glycerol [periplasm]. Glycerol transport via channel (periplasm), spontaneous (no gene).
- H2O [periplasm] ⇌ H2O [cytosol]. H2O transport via diffusion (periplasm), spontaneous (no gene).
- H+ [periplasm] + L-Histidine [periplasm] ⇌ H+ [cytosol] + L-Histidine [cytosol]. L-histidine reversible transport via proton symport (periplasm), encoded by WP_079290325.1.
- ATP [cytosol] + H2O [cytosol] + L-Isoleucine [periplasm] → ADP [cytosol] + H+ [cytosol] + L-Isoleucine [cytosol] + Phosphate [cytosol]. L-isoleucine transport via ABC system (periplasm), encoded by WP_067566353.1 and WP_067566356.1 and WP_067566359.1 and WP_067566362.1 and WP_067566365.1.
- ATP [cytosol] + H2O [cytosol] + L-Leucine [periplasm] → ADP [cytosol] + H+ [cytosol] + L-Leucine [cytosol] + Phosphate [cytosol]. L-leucine transport via ABC system (periplasm), encoded by WP_067566353.1 and WP_067566356.1 and WP_067566359.1 and WP_067566362.1 and WP_067566365.1.
- H+ [periplasm] + L-Lactate [periplasm] ⇌ H+ [cytosol] + L-Lactate [cytosol]. L-lactate reversible transport via proton symport (periplasm), encoded by WP_067566555.1.
- H+ [periplasm] + Melibiose [periplasm] → H+ [cytosol] + Melibiose [cytosol]. Melibiose transport in via symport (periplasm), encoded by WP_067565182.1.
- Methanol [periplasm] ⇌ Methanol [cytosol]. Methanol reversible transport via diffusion (periplasm), spontaneous (no gene).
- H+ [periplasm] + Mn2+ [periplasm] → H+ [cytosol] + Mn2+ [cytosol]. Manganese (Mn+2) transport in via proton symport (periplasm), encoded by WP_067567500.1.
- ATP [cytosol] + H2O [cytosol] + 1,2-didodecanoyl-sn-glycerol 3-phosphate [cytosol] → ADP [cytosol] + H+ [cytosol] + Phosphate [cytosol] + 1,2-didodecanoyl-sn-glycerol 3-phosphate [periplasm]. Phosphatidate transport via ABC system (n-C12:0, periplasm), encoded by WP_067566480.1 or WP_067566511.1.
- ATP [cytosol] + H2O [cytosol] + 1,2-ditetradecanoyl-sn-glycerol 3-phosphate [cytosol] → ADP [cytosol] + H+ [cytosol] + Phosphate [cytosol] + 1,2-ditetradecanoyl-sn-glycerol 3-phosphate [periplasm]. Phosphatidate transport via ABC system (n-C14:0, periplasm), encoded by WP_067566480.1 or WP_067566511.1.
- ATP [cytosol] + H2O [cytosol] + 1,2-ditetradec-7-enoyl-sn-glycerol 3-phosphate [cytosol] → ADP [cytosol] + H+ [cytosol] + Phosphate [cytosol] + 1,2-ditetradec-7-enoyl-sn-glycerol 3-phosphate [periplasm]. Phosphatidate transport via ABC system (n-C14:1, periplasm), encoded by WP_067566480.1 or WP_067566511.1.
- ATP [cytosol] + H2O [cytosol] + 1,2-dihexadecanoyl-sn-glycerol 3-phosphate [cytosol] → ADP [cytosol] + H+ [cytosol] + Phosphate [cytosol] + 1,2-dihexadecanoyl-sn-glycerol 3-phosphate [periplasm]. Phosphatidate transport via ABC system (n-C16:0, periplasm), encoded by WP_067566480.1 or WP_067566511.1.
- ATP [cytosol] + H2O [cytosol] + 1,2-dihexadec-9-enoyl-sn-glycerol 3-phosphate [cytosol] → ADP [cytosol] + H+ [cytosol] + Phosphate [cytosol] + 1,2-dihexadec-9-enoyl-sn-glycerol 3-phosphate [periplasm]. Phosphatidate transport via ABC system (n-C16:1, periplasm), encoded by WP_067566480.1 or WP_067566511.1.
- ATP [cytosol] + H2O [cytosol] + 1,2-dioctadecanoyl-sn-glycerol 3-phosphate [cytosol] → ADP [cytosol] + H+ [cytosol] + Phosphate [cytosol] + 1,2-dioctadecanoyl-sn-glycerol 3-phosphate [periplasm]. Phosphatidate transport via ABC system (n-C18:0, periplasm), encoded by WP_067566480.1 or WP_067566511.1.
- ATP [cytosol] + H2O [cytosol] + 1,2-dioctadec-11-enoyl-sn-glycerol 3-phosphate [cytosol] → ADP [cytosol] + H+ [cytosol] + Phosphate [cytosol] + 1,2-dioctadec-11-enoyl-sn-glycerol 3-phosphate [periplasm]. Phosphatidate transport via ABC system (n-C18:1, periplasm), encoded by WP_067566480.1 or WP_067566511.1.
- ATP [cytosol] + H2O [cytosol] + Phosphatidylethanolamine (didodecanoyl, n-C12:0) [cytosol] → ADP [cytosol] + H+ [cytosol] + Phosphate [cytosol] + Phosphatidylethanolamine (didodecanoyl, n-C12:0) [periplasm]. Phosphatidylethanolamine transport via ABC system (n-C12:0, periplasm), encoded by WP_067566480.1 or WP_067566511.1.
- ATP [cytosol] + H2O [cytosol] + Phosphatidylethanolamine (ditetradecanoyl, n-C14:0) [cytosol] → ADP [cytosol] + H+ [cytosol] + Phosphate [cytosol] + Phosphatidylethanolamine (ditetradecanoyl, n-C14:0) [periplasm]. Phosphatidylethanolamine transport via ABC system (n-C14:0, periplasm), encoded by WP_067566480.1 or WP_067566511.1.
- ATP [cytosol] + H2O [cytosol] + Phosphatidylethanolamine (ditetradec-7-enoyl, n-C14:1) [cytosol] → ADP [cytosol] + H+ [cytosol] + Phosphate [cytosol] + Phosphatidylethanolamine (ditetradec-7-enoyl, n-C14:1) [periplasm]. Phosphatidylethanolamine transport via ABC system (n-C14:1, periplasm), encoded by WP_067566480.1 or WP_067566511.1.
- ATP [cytosol] + H2O [cytosol] + Phosphatidylethanolamine (dihexadecanoyl, n-C16:0) [cytosol] → ADP [cytosol] + H+ [cytosol] + Phosphate [cytosol] + Phosphatidylethanolamine (dihexadecanoyl, n-C16:0) [periplasm]. Phosphatidylethanolamine transport via ABC system (n-C16:0, periplasm), encoded by WP_067566480.1 or WP_067566511.1.
- ATP [cytosol] + H2O [cytosol] + Phosphatidylethanolamine (dihexadec-9enoyl, n-C16:1) [cytosol] → ADP [cytosol] + H+ [cytosol] + Phosphate [cytosol] + Phosphatidylethanolamine (dihexadec-9enoyl, n-C16:1) [periplasm]. Phosphatidylethanolamine transport via ABC system (n-C16:1, periplasm), encoded by WP_067566480.1 or WP_067566511.1.
- ATP [cytosol] + H2O [cytosol] + Phosphatidylethanolamine (dioctadecanoyl, n-C18:0) [cytosol] → ADP [cytosol] + H+ [cytosol] + Phosphate [cytosol] + Phosphatidylethanolamine (dioctadecanoyl, n-C18:0) [periplasm]. Phosphatidylethanolamine transport via ABC system (n-C18:0, periplasm), encoded by WP_067566480.1 or WP_067566511.1.
- ATP [cytosol] + H2O [cytosol] + Phosphatidylethanolamine (dioctadec-11-enoyl, n-C18:1) [cytosol] → ADP [cytosol] + H+ [cytosol] + Phosphate [cytosol] + Phosphatidylethanolamine (dioctadec-11-enoyl, n-C18:1) [periplasm]. Phosphatidylethanolamine transport via ABC system (n-C18:1, periplasm), encoded by WP_067566480.1 or WP_067566511.1.
- ATP [cytosol] + H2O [cytosol] + Phosphatidylglycerol (didodecanoyl, n-C12:0) [cytosol] → ADP [cytosol] + H+ [cytosol] + Phosphate [cytosol] + Phosphatidylglycerol (didodecanoyl, n-C12:0) [periplasm]. Phosphatidylglycerol transport via ABC system (n-C12:0, periplasm), encoded by WP_067566480.1 or WP_067566511.1.
- ATP [cytosol] + H2O [cytosol] + Phosphatidylglycerol (ditetradecanoyl, n-C14:0) [cytosol] → ADP [cytosol] + H+ [cytosol] + Phosphate [cytosol] + Phosphatidylglycerol (ditetradecanoyl, n-C14:0) [periplasm]. Phosphatidylglycerol transport via ABC system (n-C14:0, periplasm), encoded by WP_067566480.1 or WP_067566511.1.
- ATP [cytosol] + H2O [cytosol] + Phosphatidylglycerol (ditetradec-7-enoyl, n-C14:1) [cytosol] → ADP [cytosol] + H+ [cytosol] + Phosphate [cytosol] + Phosphatidylglycerol (ditetradec-7-enoyl, n-C14:1) [periplasm]. Phosphatidylglycerol transport via ABC system (n-C14:1, periplasm), encoded by WP_067566480.1 or WP_067566511.1.
- ATP [cytosol] + H2O [cytosol] + Phosphatidylglycerol (dihexadecanoyl, n-C16:0) [cytosol] → ADP [cytosol] + H+ [cytosol] + Phosphate [cytosol] + Phosphatidylglycerol (dihexadecanoyl, n-C16:0) [periplasm]. Phosphatidylglycerol transport via ABC system (n-C16:0, periplasm), encoded by WP_067566480.1 or WP_067566511.1.
- ATP [cytosol] + H2O [cytosol] + Phosphatidylglycerol (dihexadec-9-enoyl, n-C16:1) [cytosol] → ADP [cytosol] + H+ [cytosol] + Phosphate [cytosol] + Phosphatidylglycerol (dihexadec-9-enoyl, n-C16:1) [periplasm]. Phosphatidylglycerol transport via ABC system (n-C16:1, periplasm), encoded by WP_067566480.1 or WP_067566511.1.
- ATP [cytosol] + H2O [cytosol] + Phosphatidylglycerol (dioctadecanoyl, n-C18:0) [cytosol] → ADP [cytosol] + H+ [cytosol] + Phosphate [cytosol] + Phosphatidylglycerol (dioctadecanoyl, n-C18:0) [periplasm]. Phosphatidylglycerol transport via ABC system (n-C18:0, periplasm), encoded by WP_067566480.1 or WP_067566511.1.
- ATP [cytosol] + H2O [cytosol] + Phosphatidylglycerol (dioctadec-11-enoyl, n-C18:1) [cytosol] → ADP [cytosol] + H+ [cytosol] + Phosphate [cytosol] + Phosphatidylglycerol (dioctadec-11-enoyl, n-C18:1) [periplasm]. Phosphatidylglycerol transport via ABC system (n-C18:1, periplasm), encoded by WP_067566480.1 or WP_067566511.1.
- ATP [cytosol] + H2O [cytosol] + Phosphatidylglycerophosphate (didodecanoyl, n-C12:0) [cytosol] → ADP [cytosol] + H+ [cytosol] + Phosphate [cytosol] + Phosphatidylglycerophosphate (didodecanoyl, n-C12:0) [periplasm]. Phosphatidylglycerophosphate transport via ABC system (n-C12:0, periplasm), encoded by WP_067566480.1 or WP_067566511.1.
- ATP [cytosol] + H2O [cytosol] + Phosphatidylglycerophosphate (ditetradecanoyl, n-C14:0) [cytosol] → ADP [cytosol] + H+ [cytosol] + Phosphate [cytosol] + Phosphatidylglycerophosphate (ditetradecanoyl, n-C14:0) [periplasm]. Phosphatidylglycerophosphate transport via ABC system (n-C14:0, periplasm), encoded by WP_067566480.1 or WP_067566511.1.
- ATP [cytosol] + H2O [cytosol] + Phosphatidylglycerophosphate (dihexadecanoyl, n-C16:0) [cytosol] → ADP [cytosol] + H+ [cytosol] + Phosphate [cytosol] + Phosphatidylglycerophosphate (dihexadecanoyl, n-C16:0) [periplasm]. Phosphatidylglycerophosphate transport via ABC system (n-C16:0, periplasm), encoded by WP_067566480.1 or WP_067566511.1.
- ATP [cytosol] + H2O [cytosol] + Phosphatidylglycerophosphate (dihexadec-9-enoyl, n-C16:1) [cytosol] → ADP [cytosol] + H+ [cytosol] + Phosphate [cytosol] + Phosphatidylglycerophosphate (dihexadec-9-enoyl, n-C16:1) [periplasm]. Phosphatidylglycerophosphate transport via ABC system (n-C16:1, periplasm), encoded by WP_067566480.1 or WP_067566511.1.
- ATP [cytosol] + H2O [cytosol] + Phosphatidylglycerophosphate (dioctadecanoyl, n-C18:0) [cytosol] → ADP [cytosol] + H+ [cytosol] + Phosphate [cytosol] + Phosphatidylglycerophosphate (dioctadecanoyl, n-C18:0) [periplasm]. Phosphatidylglycerophosphate transport via ABC system (n-C18:0, periplasm), encoded by WP_067566480.1 or WP_067566511.1.
- ATP [cytosol] + H2O [cytosol] + Phosphatidylglycerophosphate (dioctadec-11-enoyl, n-C18:1) [cytosol] → ADP [cytosol] + H+ [cytosol] + Phosphate [cytosol] + Phosphatidylglycerophosphate (dioctadec-11-enoyl, n-C18:1) [periplasm]. Phosphatidylglycerophosphate transport via ABC system (n-C18:1, periplasm), encoded by WP_067566480.1 or WP_067566511.1.
- ATP [cytosol] + H2O [cytosol] + Protoheme [cytosol] → ADP [cytosol] + H+ [cytosol] + Phosphate [cytosol] + Protoheme [periplasm]. Protoheme transport via ABC system (periplasm) (EC 3.6.3.41), encoded by WP_067562418.1 and WP_067566397.1 and WP_082806704.1.
- Sodium [periplasm] + Propionate (n-C3:0) [periplasm] → Sodium [cytosol] + Propionate (n-C3:0) [cytosol]. Na+/Propionate symporter (periplasm), no gene assigned.
- ATP [cytosol] + H2O [cytosol] + L-Prolinylglycine [periplasm] → ADP [cytosol] + H+ [cytosol] + Phosphate [cytosol] + L-Prolinylglycine [cytosol]. L-Prolinylglycine (Pro-Gly) transport via ABC system (periplasm), encoded by (WP_067560507.1 and WP_067561086.1 and WP_067561088.1 and WP_067566808.1 and WP_079290178.1) or (WP_067561086.1 and WP_067561088.1 and WP_067561171.1 and WP_067566808.1 and WP_079290178.1).
- ATP [cytosol] + H2O [cytosol] + Putrescine [periplasm] → ADP [cytosol] + H+ [cytosol] + Phosphate [cytosol] + Putrescine [cytosol]. Putrescine transport via ABC system (periplasm) (EC 3.6.3.31), encoded by WP_067560550.1.
- H+ [periplasm] + Putrescine [periplasm] → H+ [cytosol] + Putrescine [cytosol]. Putrescine transport in via proton symport, encoded by WP_082806831.1.
- ATP [cytosol] + H2O [cytosol] + D-Ribose [periplasm] → ADP [cytosol] + H+ [cytosol] + Phosphate [cytosol] + D-Ribose [cytosol]. D-ribose transport via ABC system (periplasm) (EC 3.6.3.17), encoded by WP_067567150.1.
- H+ [periplasm] + L-Tyrosine [periplasm] ⇌ H+ [cytosol] + L-Tyrosine [cytosol]. L-tyrosine reversible transport via proton symport (periplasm), encoded by WP_079290325.1.
- H+ [periplasm] + 4-Hydroxybenzoate [periplasm] ⇌ 4-Hydroxybenzoate [cytosol] + H+ [cytosol]. UHBZ1t LPAREN pp RPAREN, no gene assigned.
- ATP [cytosol] + H2O [cytosol] + L-Valine [periplasm] → ADP [cytosol] + H+ [cytosol] + Phosphate [cytosol] + L-Valine [cytosol]. L-valine transport via ABC system (periplasm), encoded by WP_067566353.1 and WP_067566356.1 and WP_067566359.1 and WP_067566362.1 and WP_067566365.1.
- ATP [cytosol] + H2O [cytosol] + L-Cysteine [periplasm] → ADP [cytosol] + L-Cysteine [cytosol] + H+ [cytosol] + Phosphate [cytosol]. L-cysteine uptake via ABC system (periplasm) (EC 3.6.3.21), no gene assigned.
- L-Cysteine [cytosol] → L-Cysteine [periplasm]. L-cysteine export via facilitated transport, encoded by WP_067565408.1 or WP_067566115.1.
- ATP [cytosol] + Reduced glutathione [cytosol] + H2O [cytosol] → ADP [cytosol] + H+ [cytosol] + Phosphate [cytosol] + Reduced glutathione [periplasm]. Glutathione export via ABC system (cytoplasm to periplasm), encoded by WP_067564490.1.
- ATP [cytosol] + H2O [cytosol] + Reduced glutathione [periplasm] → ADP [cytosol] + Reduced glutathione [cytosol] + H+ [cytosol] + Phosphate [cytosol]. Reduced glutathione via ABC system (periplasm), encoded by (WP_067560424.1 and WP_067561231.1 and WP_067566808.1 and WP_079290178.1) or (WP_067561231.1 and WP_067566808.1 and WP_067953329.1 and WP_079290178.1).

Genes: WP_067564149.1, WP_067952492.1, WP_067560507.1, WP_067561086.1, WP_067561088.1, WP_067566808.1, WP_079290178.1, WP_067561171.1, WP_067560908.1, WP_067560406.1, WP_067565408.1, WP_067566115.1, WP_067564553.1, WP_067566555.1, WP_067565085.1, WP_067564490.1, WP_067560424.1, WP_067561231.1, WP_067953329.1, WP_079290325.1, WP_067566353.1, WP_067566356.1, WP_067566359.1, WP_067566362.1, WP_067566365.1, WP_067565182.1, WP_067567500.1, WP_067566480.1, WP_067566511.1, WP_067562418.1, WP_067566397.1, WP_082806704.1, WP_067560550.1, WP_082806831.1, WP_067567150.1